Nitrogen metabolism in Saccharomyces cerevisiae S288C
Subsystem of iTO977_v1.00_raven (YeastsModels), a genome-scale metabolic model of Saccharomyces cerevisiae S288C. It holds 3 reactions.

1. Urea carboxylase, EC 6.3.4.6
   ATP + CO2 + urea <=> ADP + phosphate + urea-1-carboxylate  (cytoplasm)

2. Allophanate hydrolase, EC 3.5.1.54
   urea-1-carboxylate => 2 CO2 + 2 NH3  (cytoplasm)

3. Probable hydrolase NIT2, EC 3.5.-.-
   indole-3-acetonitrile => NH3 + indoleacetate  (cytoplasm)